Solute transport > primary active transport > P-type ATPase superfamily > P4 family > phospholipid flippase complex > P4-type ATPase component ALA
Marchantia polymorpha, MapMan bin assignment (MapMan store resource 538)

Identifier: 24.1.2.4.1.1
Parent bin: Solute transport > primary active transport > P-type ATPase superfamily > P4 family > phospholipid flippase complex

Genes assigned to this bin (7):
mapoly0152s0029, mapoly0020s0104, mapoly0086s0023, mapoly0020s0113, mapoly0026s0031, mapoly0053s0006, mapoly0005s0144
